MapMan bin: Nucleotide metabolism > purines > catabolism > guanosine deaminase (GSDA)
Species: Eucalyptus grandis
Database: MapMan bin assignment (PLAZA 5.0)
Identifier: 6.1.5.2
Parent bin: Nucleotide metabolism > purines > catabolism

Genes assigned to this bin (1):
- LOC104415307 (guanosine deaminase)
